UDP-N-acetyl-alpha-D-glucosamine biosynthesis in Poecilia reticulata

Class: Nucleotide-sugar biosynthesis. Proteins placed by automatic annotation (unreviewed entries).

Sub-pathway: N-acetyl-alpha-D-glucosamine 1-phosphate from alpha-D-glucosamine 6-phosphate (route I)
Step 1 of 2: glucosamine-phosphate N-acetyltransferase (EC 2.3.1.4). Genes: ENSPREG00000003239.1 (A0A3P9N541)
  D-glucosamine 6-phosphate + acetyl-CoA = N-acetyl-D-glucosamine 6-phosphate + CoA + H(+) [RHEA:10292]
Step 2 of 2: phosphoacetylglucosamine mutase (EC 5.4.2.3). Genes: ENSPREG00000012336.1 (A0A3P9P981)
  N-acetyl-alpha-D-glucosamine 1-phosphate = N-acetyl-D-glucosamine 6-phosphate [RHEA:23804]

Sub-pathway: alpha-D-glucosamine 6-phosphate from D-fructose 6-phosphate
Step 1 of 1: glutamine--fructose-6-phosphate transaminase (isomerizing) (EC 2.6.1.16). Genes: ENSPREG00000003861.1 (A0A3P9N7M9), ENSPREG00000007025.1 (A0A3P9NL74)
  D-fructose 6-phosphate + L-glutamine = D-glucosamine 6-phosphate + L-glutamate [RHEA:13237]
